Organism: Zostera marina
Source: MapMan bin assignment (PLAZA 5.0)

Genes assigned to this bin (1):
- Zosma01g07690

MapMan bin: Cell cycle organisation > mitosis and meiosis > metaphase to anaphase transition > Anaphase-Promoting Complex/Cyclosome (APC/C)-dependent ubiquitination > APC/C E3 ubiquitin protein ligase complex > arc lamp subcomplex > component APC8
Identifier: 13.3.3.1.1.2.4
Parent bin: Cell cycle organisation > mitosis and meiosis > metaphase to anaphase transition > Anaphase-Promoting Complex/Cyclosome (APC/C)-dependent ubiquitination > APC/C E3 ubiquitin protein ligase complex > arc lamp subcomplex
